Glycine, serine and threonine metabolism in Vibrio cidicii
Subsystem of 414765.3 (emmamglass/ProbioticsAndWomensHealth), a genome-scale metabolic model of Vibrio cidicii. It holds 35 reactions and 48 genes.
The model file names no subsystems; reactions are grouped by the subsystem or pathway that their identifiers have in BiGG, VMH, KEGG or MetaCyc, so a group may be only a fragment of its pathway.
The model names genes by KEGG entries, such as vvy:VV2802. These are probably homologs, not this organism's own genes.

- ATP + L-Aspartate <-> 4-Phospho-L-aspartate + ADP in the cytosol. Aspartate Kinase (EC 2.7.2.4), encoded by vvy:VV2802 or vvu:VV1_1365 or vpk:M636_13475 or vvu:VV1_1424 or vvu:VV1_0545.
- NADPH + H+ + 4-Phospho-L-aspartate <-> NADP + Phosphate + L-Aspartate4-semialdehyde in the cytosol. Aspartate-Semialdehyde Dehydrogenase (EC 1.2.1.11), encoded by vvu:VV1_1989 or kci:CKCE_0405 or vha:VIBHAR_03021.
- L-Aspartate4-semialdehyde + L-Glutamate <-> L-2,4-Diaminobutyrate + 2-Oxoglutarate in the cytosol. L-2,4-diaminobutyrate:2-oxoglutarate 4-aminotransferase (EC 2.6.1.-, 2.6.1.76), encoded by vvy:VV1236 or vpa:VP1721.
- L-Glutamate + Glyoxalate <-> 2-Oxoglutarate + Glycine in the cytosol. Glycine Transaminase (EC 2.6.1.4, 2.6.1.44), encoded by vvl:VV93_v1c26800.
- phosphoserine + 2-Oxoglutarate <-> 3-Phosphonooxypyruvate + L-Glutamate in the cytosol. 3Php Transaminase (EC 2.6.1.52), encoded by vvm:VVMO6_01765.
- NAD + 3-Phosphoglycerate <-> NADH + H+ + 3-Phosphonooxypyruvate in the cytosol. Phosphoglycerate Dehydrogenase (EC 1.1.1.95), encoded by vni:VIBNI_B1944 or vvy:VV2851.
- L-Serine + Glyoxalate <-> Hydroxypyruvate + Glycine in the cytosol. Serine--Glyoxylate Aminotransferase (EC 2.6.1.45), encoded by vvl:VV93_v1c26800.
- Acetyl-CoA + Glycine <-> L-2-Amino-acetoacetate + CoA in the cytosol. Acetyl-Coa:Glycine C-Acetyltransferase (EC 2.3.1.29), encoded by mox:DAMO_1250 or vvu:VV2_1484.
- NAD + L-Threonine <-> NADH + H+ + L-2-Amino-acetoacetate in the cytosol. L-Threonine:NAD+ oxidoreductase (EC 1.1.1.103), encoded by vfu:vfu_B00562.
- L-Serine + Tetrahydrofolate <-> H2O + Glycine + 5-10-Methylenetetrahydrofolate in the cytosol. 5,10-Methylenetetrahydrofolate:glycine hydroxymethyltransferase (EC 2.1.2.1), encoded by aji:C0Z10_10315 or vcy:IX92_11650 or vvy:VVA0693.
- L-Allothreonine <-> Glycine + Acetaldehyde in the cytosol. Rxn0-5234.M.Chlamyexp.L-Allo-Threonine (EC 4.1.2.48, 4.1.2.49, 4.1.2.5), encoded by vvl:VV93_v1c35640 or rti:DC20_09510.
- L-Threonine <-> Glycine + Acetaldehyde in the cytosol. Threonine Aldolase (EC 4.1.2.5), encoded by vvl:VV93_v1c35640 or rti:DC20_09510.
- Glycine + H+ + Lipoylprotein <-> CO2 + S-Aminomethyldihydrolipoylprotein in the cytosol. Glycine-Cleavage Complex (Lipoylprotein), Mitochondrial (EC 1.4.4.2), encoded by vvm:VVMO6_03685.
- S-Aminomethyldihydrolipoylprotein + Tetrahydrofolate <-> 5-10-Methylenetetrahydrofolate + Dihydrolipolprotein + NH3 in the cytosol. S-Aminomethyldihydrolipoylprotein:(6S)-Tetrahydrofolate Aminomethyltransferase (Ammonia-Forming) (EC 2.1.2.10), encoded by mmas:MYMAC_006077 or vvm:VVMO6_03690.
- NAD + Dihydrolipolprotein <-> Lipoylprotein + NADH + H+ in the cytosol. dihydrolipoylprotein:NAD+ oxidoreductase (EC 1.8.1.4), encoded by van:VAA_00742.
- Pyruvate + L-Serine <-> L-Alanine + Hydroxypyruvate in the cytosol. Serine--Pyruvate Aminotransferase (EC 2.6.1.51), encoded by vvl:VV93_v1c26800.
- Glycerate + NADP <-> NADPH + H+ + Hydroxypyruvate in the cytosol. D-Glycerate Dehydrogenase (EC 1.1.1.79, 1.1.1.81), encoded by slr:L21SP2_0520.
- NAD + Glycerate <-> NADH + H+ + Hydroxypyruvate in the cytosol. D-Glycerate Dehydrogenase (EC 1.1.1.26, 1.1.1.29, 1.1.1.81), encoded by slr:L21SP2_0520 or vvu:VV1_1462.
- Acetyl-CoA + L-2,4-Diaminobutyrate -> N-gamma-Acetyldiaminobutyrate + CoA + H+ in the cytosol. L-2,4-diaminobutyrate acetyltransferase (EC 2.3.1.178), encoded by vaf:D1115_06725.
- N-gamma-Acetyldiaminobutyrate <-> Ectoine + H2O in the cytosol. Ectoine hydro-lyase (EC 4.2.1.108), encoded by vag:N646_0444.
- Ectoine + H2O <-> (2S)-2-acetamido-4-aminobutanoate in the cytosol. R09800 (EC 3.5.4.44), encoded by mesw:A9K65_031015.
- (2S)-2-acetamido-4-aminobutanoate + H2O <-> Acetate + L-2,4-Diaminobutyrate in the cytosol. N2-acetyl-L-2,4-diaminobutanoate amidohydrolase (EC 3.5.1.-, 3.5.1.125), encoded by cbw:RR42_s1931 or daa:AKL17_0185 or txi:TH3_02585.
- H+ + L-2,4-Diaminobutyrate -> CO2 + 1,3-Propanediamine in the cytosol. L-2,4-diaminobutanoate carboxy-lyase (EC 4.1.1.86), encoded by van:VAA_00889.
- NAD + L-Homoserine <-> NADH + H+ + L-Aspartate4-semialdehyde in the cytosol. Homoserine Dehydrogenase (EC 1.1.1.3), encoded by vvu:VV1_1365 or vvu:VV1_0545.
- NADP + L-Homoserine <-> NADPH + H+ + L-Aspartate4-semialdehyde in the cytosol. Homoserine Dehydrogenase (EC 1.1.1.3), encoded by vvu:VV1_1365 or vvu:VV1_0545.
- Betaine aldehyde + H2O + NAD <-> BET + NADH + 2 H+ in the cytosol. Betaine-Aldehyde Dehydrogenase (EC 1.2.1.8), encoded by star:G3545_24405 or vtu:IX91_18770.
- H2O + NADP + Betaine aldehyde <-> NADPH + 2 H+ + BET in the cytosol. P-Cumic Alcohol:Nadp+ Oxidoreductase (EC 1.2.1.8), encoded by star:G3545_24405 or vtu:IX91_18770.
- L-Homoserine + ATP -> O-Phospho-L-homoserine + ADP + H+ in the cytosol. ATP:L-homoserine O-phosphotransferase (EC 2.7.1.39), encoded by hol:HORIV_56800 or vvu:VV1_0544.
- H2O + O-Phospho-L-homoserine -> Phosphate + L-Threonine in the cytosol. O-Phospho-L-homoserine phospho-lyase (adding water) (EC 4.2.3.1, 4.2.99.2), encoded by vna:PN96_11045.
- L-Threonine -> NH3 + 2-Oxobutyrate in the cytosol. L-serine dehydratase (EC 4.3.1.19), encoded by vvy:VV3244.
- D-Serine -> NH3 + Pyruvate in the cytosol. D-Serine Ammonia-Lyase (EC 4.3.1.18), encoded by vmi:AL543_11285.
- H2O + phosphoserine -> Phosphate + L-Serine in the cytosol. L-O-Phosphoserine phosphohydrolase (EC 3.1.3.3), encoded by vvm:VVMO6_00627.
- L-Serine + Indoleglycerol phosphate <-> H2O + L-Tryptophan + Glyceraldehyde3-phosphate in the cytosol. Tryptophan Synthase (EC 4.2.1.20), encoded by vvy:VV1216 or vvu:VV1_3068.
- L-Serine -> NH3 + Pyruvate in the cytosol. L-Serine Ammonia-Lyase (EC 4.2.1.13, 4.3.1.17, 4.3.1.19), encoded by vvy:VVA0496 or vvu:VV1_2260 or vvy:VV3244.
- L-Serine + CDP-diacylglycerol <-> CMP + H+ + ps_BS in the cytosol. Cdp-Diacylglycerol:L-Serine 3-Phosphatidyltransferase (EC 2.7.8.8), encoded by vvm:VVMO6_00152.